Fanconi anemia pathway - Haliotis asinina (tropical abalone)
KEGG pathway hasi03460
Organism: Haliotis asinina (tropical abalone) (Eukaryotes > Animals > other Protostomes > Mollusks)
The steps and any description are KEGG's general ones. This genome's genes are matched to them by orthology.
Only part of this genome's gene assignments is listed here.
Class: Genetic Information Processing > Replication and repair

The Fanconi anemia pathway is required for the efficient repair of damaged DNA, especially interstrand cross-links (ICLs). DNA ICL is directly recognized by FANCM and associated proteins, that recruit the FA core complex. The FA core complex monoubiquitinates FANCD2 and FANCI. The monoubiquitinated FANCD2/FANCI becomes an active form and interacts with a series of DNA repair proteins and facilitates downstream repair pathways. Fanconi anemia is caused by mutations in one of at least 13 FA genes and is characterized by congenital growth abnormalities, bone marrow failure and cancer predisposition.

[Interactions and regulation (reference wiring, genes placed by orthology)]
* The complex of 137295650 [ATRIP] + 137278423 [ATR] phosphorylates 137257849 [FANCA] and 137265524 [FANCI].
* 137277475 [WDR48] inhibits 137293537 [FANCL].
* 137258164 [FAAP24] binds 137284153 [TELO2].
* 137284153 [TELO2] activates 137278423 [ATR].
* The complex of 137293537 [FANCL] + 137286843 [FAAP100] + 137257849 [FANCA] + 137261160 [UBE2T] + 137268352 [APITD1]/137284333 [STRA13] + 137258164 [FAAP24] + 137268048 [HES1] group (137268048 [HES1], 137268147 [HES1], 137268186 [HES1], 137268245 [HES1], 137268262 [HES1], 137268263 [HES1], 137268333 [HES1], 137268448 [HES1], 137268472 [HES1], 137268529 [HES1], 137268551 [HES1]) ubiquitinates 137265524 [FANCI] and 137296374 [FANCD2].
* 137296374 [FANCD2] activates 137278085 [FAN1].
* 137278085 [FAN1] activates the complex of 137256606 [MLH1] + 137284831 [PMS2].
* The complex of 137277716 [BLM] + 137291473 [RMI2] + 137261193 [TOP3]/137283176 [TOP3] binds 137255673 [RFA1]/137290443 [RFA2]/137256269 [RPA3].
* 137296984 [BRIP1] activates the complex of 137256606 [MLH1] + 137284831 [PMS2].

[Genes]
* 137261193: DNA topoisomerase 3-beta-1-like [K03165; EC 5.6.2.1]
* 137283176: DNA topoisomerase 3-alpha-like [K03165; EC 5.6.2.1]
* 137294090: DNA polymerase eta-like [K03509; EC 2.7.7.7]
* 137277749: DNA polymerase iota-like isoform X1 [K03510; EC 2.7.7.7]
* 137278351: DNA polymerase kappa-like [K03511; EC 2.7.7.7]
* 137267913: DNA repair protein REV1-like [K03515; EC 2.7.7.-]
* 137294456: DNA repair protein RAD51 homolog 1 [K04482]
* 137268048: transcription factor HES-1-B-like [K06054]
* 137268147: transcription factor HES-1-B-like [K06054]
* 137268186: transcription factor HES-1-B-like [K06054]
* 137268245: transcription factor HES-1-B-like [K06054]
* 137268262: transcription factor HES-4-B-like [K06054]
* 137268263: transcription factor HES-1-A-like [K06054]
* 137268333: transcription factor HES-1-A-like [K06054]
* 137268448: enhancer of split mbeta protein-like [K06054]
* 137268472: enhancer of split m7 protein-like [K06054]
* 137268529: transcription factor HES-1-like [K06054]
* 137268551: enhancer of split m7 protein-like [K06054]
* 137278423: serine\/threonine-protein kinase ATR-like [K06640; EC 2.7.11.1]
* 137255673: replication protein A 70 kDa DNA-binding subunit-like [K07466]
* 137256606: DNA mismatch repair protein Mlh1-like [K08734]
* 137293773: crossover junction endonuclease MUS81-like isoform X1 [K08991; EC 3.1.22.-]
* 137293537: E3 ubiquitin-protein ligase FANCL-like isoform X1 [K10606; EC 2.3.2.27]
* 137290443: replication protein A 32 kDa subunit-like [K10739]
* 137256269: replication protein A 14 kDa subunit-like [K10740]
* 137291751: DNA repair endonuclease XPF-like [K10848; EC 3.1.-.-]
* 137283195: DNA excision repair protein ERCC-1-like [K10849]
* 137284831: mismatch repair endonuclease PMS2-like [K10858]
* 137294832: DNA repair protein RAD51 homolog 3-like isoform X1 [K10870]
* 137283506: crossover junction endonuclease EME1-like [K10882; EC 3.1.22.-]
* 137257849: Fanconi anemia group A protein homolog [K10888]
* 137296374: Fanconi anemia group D2 protein-like [K10891]
* 137265524: Fanconi anemia group I protein-like [K10895]
* 137258164: Fanconi anemia core complex-associated protein 24-like isoform X1 [K10898]
* 137277716: recQ-like DNA helicase BLM [K10901; EC 5.6.2.4]
* 137295650: ATR-interacting protein-like [K10905]
* 137286843: Fanconi anemia core complex-associated protein 100-like [K10993]
* 137284153: telomere length regulation protein TEL2 homolog [K11137]
* 137268352: centromere protein S-like [K11511]
* 137261160: ubiquitin-conjugating enzyme E2 T-like [K13960; EC 2.3.2.23]
* 137298972: structure-specific endonuclease subunit slx1-like [K15078; EC 3.6.1.-]
* 137284333: centromere protein X-like [K15360]
* 137277475: WD repeat-containing protein 48-like [K15361]
* 137296984: Fanconi anemia group J protein homolog [K15362; EC 5.6.2.3]
* 137278085: fanconi-associated nuclease 1-like [K15363; EC 3.1.21.-, 3.1.4.1]
* 137291473: recQ-mediated genome instability protein 2-like [K15365]
